A KEGG organism pathway
Organism: Denitrobacterium detoxificans (Prokaryotes > Bacteria > Actinomycetota > Denitrobacterium)
Genes are placed on KEGG's reference pathway by orthology. The organism may not use every step.

Reaction sequence 1
Step 1: D-Glucose 1-phosphate => dTDP-glucose. dTTP + D-Glucose 1-phosphate <=> Diphosphate + dTDP-glucose (R02328, EC 2.7.7.24). Catalysed by glucose-1-phosphate thymidylyltransferase: AAY81_04485.
Step 2: dTDP-glucose => dTDP-4-oxo-6-deoxy-D-glucose. dTDP-glucose <=> dTDP-4-oxo-6-deoxy-D-glucose + H2O (R06513, EC 4.2.1.46). Catalysed by dTDP-glucose 4,6-dehydratase: AAY81_04495.
Step 3: dTDP-4-oxo-6-deoxy-D-glucose <=> dTDP-4-dehydro-beta-L-rhamnose (R06514, EC 5.1.3.13). Catalysed by dTDP-4-dehydrorhamnose 3,5-epimerase: AAY81_04505.
Step 4: dTDP-4-dehydro-beta-L-rhamnose => dTDP-L-rhamnose. dTDP-L-rhamnose + NADP+ <=> dTDP-4-dehydro-beta-L-rhamnose + NADPH + H+ (R02777, EC 1.1.1.133). Catalysed by dTDP-4-dehydrorhamnose reductase: AAY81_04490, AAY81_09095.

The pathway described above: Polyketide sugar unit biosynthesis - Denitrobacterium detoxificans
KEGG pathway ddt00523
Class: Metabolism > Metabolism of terpenoids and polyketides

Modules complete in this genome
* dTDP-L-Rha biosynthesis, Glc-1P => dTDP-L-Rha (M00793)
